MapMan bin: Protein biosynthesis > organelle machinery > peptide deformylation
Species: Panicum hallii
Database: MapMan bin assignment (PLAZA 5.0)
Identifier: 17.7.6
Parent bin: Protein biosynthesis > organelle machinery
Child terms with annotated genes: Protein biosynthesis > organelle machinery > peptide deformylation > formylmethionine deformylase (PDF) (2)

Protein biosynthesis > organelle machinery > peptide deformylation > formylmethionine deformylase (PDF) (2):
Pahal.5G232000 Pahal.5G286000
